Pathway: Fatty acid biosynthesis - Poecilia reticulata (guppy)
KEGG pathway pret00061
Organism: Poecilia reticulata (guppy) (Eukaryotes > Animals > Fishes > other Teleostei)
The steps and any description are KEGG's general ones. This genome's genes are matched to them by orthology.
Class: Metabolism > Lipid metabolism

Fatty acid biosynthesis, elongation (module M00083, complete in this genome):
1) Acetyl-[acyl-carrier protein] + Malonyl-[acyl-carrier protein] => Acetoacetyl-[acp]. Acetyl-[acyl-carrier protein] + Malonyl-[acyl-carrier protein] <=> Acetoacetyl-[acp] + CO2 + Acyl-carrier protein (R04355, EC 2.3.1.179, 2.3.1.85). Catalysed by fatty acid synthase, animal type: fasn (103482177); 3-oxoacyl-[acyl-carrier-protein] synthase II: oxsm (103471953).
2) Acetoacetyl-[acp] <=> (3R)-3-Hydroxybutanoyl-[acyl-carrier protein]. (3R)-3-Hydroxybutanoyl-[acyl-carrier protein] + NADP+ <=> Acetoacetyl-[acp] + NADPH + H+ (R04533, EC 2.3.1.85, 1.1.1.-). Catalysed by fatty acid synthase, animal type: fasn; carbonyl reductase 4 / 3-oxoacyl-[acyl-carrier protein] reductase beta subunit: cbr4 (103463859).
3) (3R)-3-Hydroxybutanoyl-[acyl-carrier protein] <=> But-2-enoyl-[acyl-carrier protein]. (3R)-3-Hydroxybutanoyl-[acyl-carrier protein] <=> But-2-enoyl-[acyl-carrier protein] + H2O (R04428, EC 2.3.1.85). Catalysed by fatty acid synthase, animal type: fasn.
4) But-2-enoyl-[acyl-carrier protein] <=> Butyryl-[acp]. Butyryl-[acp] + NADP+ <=> But-2-enoyl-[acyl-carrier protein] + NADPH + H+ (R04430, EC 2.3.1.85, 1.3.1.-). Catalysed by fatty acid synthase, animal type: fasn; mitochondrial enoyl-[acyl-carrier protein] reductase / trans-2-enoyl-CoA reductase: mecr (103477824).
5) Butyryl-[acp] + Malonyl-[acyl-carrier protein] => 3-Oxohexanoyl-[acp]. Butyryl-[acp] + Malonyl-[acyl-carrier protein] <=> 3-Oxohexanoyl-[acp] + CO2 + Acyl-carrier protein (R04952, EC 2.3.1.179, 2.3.1.85). Catalysed by fatty acid synthase, animal type: fasn; 3-oxoacyl-[acyl-carrier-protein] synthase II: oxsm.
6) 3-Oxohexanoyl-[acp] <=> (3R)-3-Hydroxyhexanoyl-[acyl-carrier protein]. (3R)-3-Hydroxyhexanoyl-[acyl-carrier protein] + NADP+ <=> 3-Oxohexanoyl-[acp] + NADPH + H+ (R04953, EC 2.3.1.85, 1.1.1.-). Catalysed by fatty acid synthase, animal type: fasn; carbonyl reductase 4 / 3-oxoacyl-[acyl-carrier protein] reductase beta subunit: cbr4.
7) (3R)-3-Hydroxyhexanoyl-[acyl-carrier protein] <=> trans-Hex-2-enoyl-[acp]. (3R)-3-Hydroxyhexanoyl-[acyl-carrier protein] <=> trans-Hex-2-enoyl-[acp] + H2O (R04954, EC 2.3.1.85). Catalysed by fatty acid synthase, animal type: fasn.
8) trans-Hex-2-enoyl-[acp] <=> Hexanoyl-[acp]. Hexanoyl-[acp] + NADP+ <=> trans-Hex-2-enoyl-[acp] + NADPH + H+ (R04956, EC 2.3.1.85, 1.3.1.-). Catalysed by fatty acid synthase, animal type: fasn; mitochondrial enoyl-[acyl-carrier protein] reductase / trans-2-enoyl-CoA reductase: mecr.
9) Hexanoyl-[acp] + Malonyl-[acyl-carrier protein] => 3-Oxooctanoyl-[acp]. Hexanoyl-[acp] + Malonyl-[acyl-carrier protein] <=> 3-Oxooctanoyl-[acp] + CO2 + Acyl-carrier protein (R04957, EC 2.3.1.179, 2.3.1.85). Catalysed by fatty acid synthase, animal type: fasn; 3-oxoacyl-[acyl-carrier-protein] synthase II: oxsm.
10) 3-Oxooctanoyl-[acp] <=> (3R)-3-Hydroxyoctanoyl-[acyl-carrier protein]. (3R)-3-Hydroxyoctanoyl-[acyl-carrier protein] + NADP+ <=> 3-Oxooctanoyl-[acp] + NADPH + H+ (R04536, EC 2.3.1.85, 1.1.1.-). Catalysed by fatty acid synthase, animal type: fasn; carbonyl reductase 4 / 3-oxoacyl-[acyl-carrier protein] reductase beta subunit: cbr4.
11) (3R)-3-Hydroxyoctanoyl-[acyl-carrier protein] <=> trans-Oct-2-enoyl-[acp]. (3R)-3-Hydroxyoctanoyl-[acyl-carrier protein] <=> trans-Oct-2-enoyl-[acp] + H2O (R04537, EC 2.3.1.85). Catalysed by fatty acid synthase, animal type: fasn.
12) trans-Oct-2-enoyl-[acp] <=> Octanoyl-[acp]. Octanoyl-[acp] + NADP+ <=> trans-Oct-2-enoyl-[acp] + NADPH + H+ (R04959, EC 2.3.1.85, 1.3.1.-). Catalysed by fatty acid synthase, animal type: fasn; mitochondrial enoyl-[acyl-carrier protein] reductase / trans-2-enoyl-CoA reductase: mecr.
13) Octanoyl-[acp] + Malonyl-[acyl-carrier protein] => 3-Oxodecanoyl-[acp]. Octanoyl-[acp] + Malonyl-[acyl-carrier protein] <=> 3-Oxodecanoyl-[acp] + CO2 + Acyl-carrier protein (R04960, EC 2.3.1.179, 2.3.1.85). Catalysed by fatty acid synthase, animal type: fasn; 3-oxoacyl-[acyl-carrier-protein] synthase II: oxsm.
14) 3-Oxodecanoyl-[acp] <=> (3R)-3-Hydroxydecanoyl-[acyl-carrier protein]. (3R)-3-Hydroxydecanoyl-[acyl-carrier protein] + NADP+ <=> 3-Oxodecanoyl-[acp] + NADPH (R04534, EC 2.3.1.85, 1.1.1.-). Catalysed by fatty acid synthase, animal type: fasn; carbonyl reductase 4 / 3-oxoacyl-[acyl-carrier protein] reductase beta subunit: cbr4.
15) (3R)-3-Hydroxydecanoyl-[acyl-carrier protein] <=> trans-Dec-2-enoyl-[acp]. (3R)-3-Hydroxydecanoyl-[acyl-carrier protein] <=> trans-Dec-2-enoyl-[acp] + H2O (R04535, EC 2.3.1.85). Catalysed by fatty acid synthase, animal type: fasn.
16) trans-Dec-2-enoyl-[acp] <=> Decanoyl-[acp]. Decanoyl-[acp] + NADP+ <=> trans-Dec-2-enoyl-[acp] + NADPH + H+ (R04962, EC 2.3.1.85, 1.3.1.-). Catalysed by fatty acid synthase, animal type: fasn; mitochondrial enoyl-[acyl-carrier protein] reductase / trans-2-enoyl-CoA reductase: mecr.
17) Decanoyl-[acp] + Malonyl-[acyl-carrier protein] => 3-Oxododecanoyl-[acp]. Decanoyl-[acp] + Malonyl-[acyl-carrier protein] <=> 3-Oxododecanoyl-[acp] + CO2 + Acyl-carrier protein (R04963, EC 2.3.1.179, 2.3.1.85). Catalysed by fatty acid synthase, animal type: fasn; 3-oxoacyl-[acyl-carrier-protein] synthase II: oxsm.
18) 3-Oxododecanoyl-[acp] <=> (3R)-3-Hydroxydodecanoyl-[acyl-carrier protein]. (3R)-3-Hydroxydodecanoyl-[acyl-carrier protein] + NADP+ <=> 3-Oxododecanoyl-[acp] + NADPH + H+ (R04964, EC 2.3.1.85, 1.1.1.-). Catalysed by fatty acid synthase, animal type: fasn; carbonyl reductase 4 / 3-oxoacyl-[acyl-carrier protein] reductase beta subunit: cbr4.
19) (3R)-3-Hydroxydodecanoyl-[acyl-carrier protein] <=> trans-Dodec-2-enoyl-[acp]. (3R)-3-Hydroxydodecanoyl-[acyl-carrier protein] <=> trans-Dodec-2-enoyl-[acp] + H2O (R04965, EC 2.3.1.85). Catalysed by fatty acid synthase, animal type: fasn.
20) trans-Dodec-2-enoyl-[acp] <=> Dodecanoyl-[acyl-carrier protein]. Dodecanoyl-[acyl-carrier protein] + NADP+ <=> trans-Dodec-2-enoyl-[acp] + NADPH + H+ (R04725, EC 2.3.1.85, 1.3.1.-). Catalysed by fatty acid synthase, animal type: fasn; mitochondrial enoyl-[acyl-carrier protein] reductase / trans-2-enoyl-CoA reductase: mecr.
21) Dodecanoyl-[acyl-carrier protein] + Malonyl-[acyl-carrier protein] => 3-Oxotetradecanoyl-[acp]. Dodecanoyl-[acyl-carrier protein] + Malonyl-[acyl-carrier protein] <=> 3-Oxotetradecanoyl-[acp] + CO2 + Acyl-carrier protein (R04726, EC 2.3.1.179, 2.3.1.85). Catalysed by fatty acid synthase, animal type: fasn; 3-oxoacyl-[acyl-carrier-protein] synthase II: oxsm.
22) 3-Oxotetradecanoyl-[acp] <=> (3R)-3-Hydroxytetradecanoyl-[acyl-carrier protein]. (3R)-3-Hydroxytetradecanoyl-[acyl-carrier protein] + NADP+ <=> 3-Oxotetradecanoyl-[acp] + NADPH + H+ (R04566, EC 2.3.1.85, 1.1.1.-). Catalysed by fatty acid synthase, animal type: fasn; carbonyl reductase 4 / 3-oxoacyl-[acyl-carrier protein] reductase beta subunit: cbr4.
23) (3R)-3-Hydroxytetradecanoyl-[acyl-carrier protein] <=> trans-Tetradec-2-enoyl-[acp]. (3R)-3-Hydroxytetradecanoyl-[acyl-carrier protein] <=> trans-Tetradec-2-enoyl-[acp] + H2O (R04568, EC 2.3.1.85). Catalysed by fatty acid synthase, animal type: fasn.
24) trans-Tetradec-2-enoyl-[acp] <=> Tetradecanoyl-[acp]. Tetradecanoyl-[acp] + NADP+ <=> trans-Tetradec-2-enoyl-[acp] + NADPH + H+ (R04967, EC 2.3.1.85, 1.3.1.-). Catalysed by fatty acid synthase, animal type: fasn; mitochondrial enoyl-[acyl-carrier protein] reductase / trans-2-enoyl-CoA reductase: mecr.
25) Tetradecanoyl-[acp] + Malonyl-[acyl-carrier protein] => 3-Oxohexadecanoyl-[acp]. Tetradecanoyl-[acp] + Malonyl-[acyl-carrier protein] <=> 3-Oxohexadecanoyl-[acp] + CO2 + Acyl-carrier protein (R04968, EC 2.3.1.179, 2.3.1.85). Catalysed by fatty acid synthase, animal type: fasn; 3-oxoacyl-[acyl-carrier-protein] synthase II: oxsm.
26) 3-Oxohexadecanoyl-[acp] <=> (3R)-3-Hydroxypalmitoyl-[acyl-carrier protein]. (3R)-3-Hydroxypalmitoyl-[acyl-carrier protein] + NADP+ <=> 3-Oxohexadecanoyl-[acp] + NADPH + H+ (R04543, EC 2.3.1.85, 1.1.1.-). Catalysed by fatty acid synthase, animal type: fasn; carbonyl reductase 4 / 3-oxoacyl-[acyl-carrier protein] reductase beta subunit: cbr4.
27) (3R)-3-Hydroxypalmitoyl-[acyl-carrier protein] <=> trans-Hexadec-2-enoyl-[acp]. (3R)-3-Hydroxypalmitoyl-[acyl-carrier protein] <=> trans-Hexadec-2-enoyl-[acp] + H2O (R04544, EC 2.3.1.85). Catalysed by fatty acid synthase, animal type: fasn.
28) trans-Hexadec-2-enoyl-[acp] <=> Hexadecanoyl-[acp]. Hexadecanoyl-[acp] + NADP+ <=> trans-Hexadec-2-enoyl-[acp] + NADPH + H+ (R04970, EC 2.3.1.85, 1.3.1.-). Catalysed by fatty acid synthase, animal type: fasn; mitochondrial enoyl-[acyl-carrier protein] reductase / trans-2-enoyl-CoA reductase: mecr.

Fatty acid biosynthesis, initiation (module M00082, complete in this genome):
1) Acetyl-CoA <=> Malonyl-CoA. ATP + Acetyl-CoA + HCO3- <=> ADP + Orthophosphate + Malonyl-CoA (R00742, EC 6.4.1.2). Catalysed by acetyl-CoA carboxylase / biotin carboxylase 2: acacb (103470346); acetyl-CoA carboxylase / biotin carboxylase 1: acaca (103475899).
2) Malonyl-CoA => Malonyl-[acyl-carrier protein]. Malonyl-CoA + Acyl-carrier protein <=> CoA + Malonyl-[acyl-carrier protein] (R01626, EC 2.3.1.39, 2.3.1.85). Catalysed by [acyl-carrier-protein] S-malonyltransferase: mcat (103459186); fatty acid synthase, animal type: fasn.
3) From the substrate of step 1: Acetyl-CoA => Acetyl-[acyl-carrier protein]. Acetyl-CoA + Acyl-carrier protein <=> CoA + Acetyl-[acyl-carrier protein] (R01624, EC 2.3.1.85). Catalysed by fatty acid synthase, animal type: fasn.
4) Acetyl-[acyl-carrier protein] + Malonyl-[acyl-carrier protein] => Acetoacetyl-[acp]. Reaction R04355 (fasn, oxsm), as in step 1 of module M00083.

Further reactions:
- Hexadecanoic acid => Palmitoyl-CoA. ATP + Hexadecanoic acid + CoA <=> AMP + Palmitoyl-CoA + Diphosphate (R01280, EC 6.2.1.3). Catalysed by long-chain-fatty-acid---CoA ligase: acsl1a (103466187), acsl2 (103470507), acsl4a (103470977), 103471009, acsl3a (103474928), acsl6 (103475331), acsl3b (103479395), acsl5 (103481841); long-chain-fatty-acid---CoA ligase: acsbg2 (103468238), 103469930.
- Acyl-[acyl-carrier protein] + Malonyl-[acyl-carrier protein] => 3-Oxoacyl-[acyl-carrier protein]. Acyl-[acyl-carrier protein] + Malonyl-[acyl-carrier protein] <=> 3-Oxoacyl-[acyl-carrier protein] + CO2 + Acyl-carrier protein (R02768, EC 2.3.1.179). Catalysed by 3-oxoacyl-[acyl-carrier-protein] synthase II: oxsm.
- 3-Oxoacyl-[acyl-carrier protein] <=> (3R)-3-Hydroxyacyl-[acyl-carrier protein]. (3R)-3-Hydroxyacyl-[acyl-carrier protein] + NADP+ <=> 3-Oxoacyl-[acyl-carrier protein] + NADPH + H+ (R02767, EC 1.1.1.-). Catalysed by carbonyl reductase 4 / 3-oxoacyl-[acyl-carrier protein] reductase beta subunit: cbr4.
- trans-2,3-Dehydroacyl-[acyl-carrier protein] <=> Acyl-[acyl-carrier protein]. Acyl-[acyl-carrier protein] + NADP+ <=> trans-2,3-Dehydroacyl-[acyl-carrier protein] + NADPH + H+ (R01404, EC 1.3.1.-). Catalysed by fatty acid synthase, animal type: fasn; mitochondrial enoyl-[acyl-carrier protein] reductase / trans-2-enoyl-CoA reductase: mecr.
- Hexadecanoyl-[acp] + Malonyl-[acyl-carrier protein] => 3-Oxostearoyl-[acp]. Hexadecanoyl-[acp] + Malonyl-[acyl-carrier protein] <=> 3-Oxostearoyl-[acp] + Acyl-carrier protein + CO2 (R07762, EC 2.3.1.179). Catalysed by 3-oxoacyl-[acyl-carrier-protein] synthase II: oxsm.
- Octanoyl-[acp] => Octanoic acid. Octanoyl-[acp] + H2O <=> Acyl-carrier protein + Octanoic acid (R08157, EC 3.1.2.21). Catalysed by medium-chain acyl-[acyl-carrier-protein] hydrolase: olah (103473026).
- Decanoyl-[acp] => Decanoic acid. Decanoyl-[acp] + H2O <=> Acyl-carrier protein + Decanoic acid (R08158, EC 3.1.2.21). Catalysed by medium-chain acyl-[acyl-carrier-protein] hydrolase: olah.
- Dodecanoyl-[acyl-carrier protein] => Dodecanoic acid. Dodecanoyl-[acyl-carrier protein] + H2O <=> Acyl-carrier protein + Dodecanoic acid (R04014, EC 3.1.2.21). Catalysed by medium-chain acyl-[acyl-carrier-protein] hydrolase: olah.
- Tetradecanoyl-[acp] => Tetradecanoic acid. Tetradecanoyl-[acp] + H2O <=> Acyl-carrier protein + Tetradecanoic acid (R08159, EC 3.1.2.14). Catalysed by fatty acid synthase, animal type: fasn.
- Hexadecanoyl-[acp] => Hexadecanoic acid. Hexadecanoyl-[acp] + H2O <=> Acyl-carrier protein + Hexadecanoic acid (R01706, EC 2.3.1.85). Catalysed by fatty acid synthase, animal type: fasn.
- Malonyl-CoA + Acetyl-CoA => Long-chain fatty acid. Acetyl-CoA + n Malonyl-CoA + 2n NADPH + 2n H+ <=> Long-chain fatty acid + n CO2 + 2n NADP+ + (n+1) CoA + n H2O (R05188, EC 2.3.1.85). Catalysed by fatty acid synthase, animal type: fasn.
- Long-chain fatty acid => Long-chain acyl-CoA. ATP + Long-chain fatty acid + CoA <=> AMP + Diphosphate + Long-chain acyl-CoA (R00390, EC 6.2.1.3). Catalysed by long-chain-fatty-acid---CoA ligase: acsl1a, acsl2, acsl4a, 103471009, acsl3a, acsl6, acsl3b, acsl5; long-chain-fatty-acid---CoA ligase: acsbg2, 103469930.
- Malonate => Malonyl-CoA. ATP + Malonate + CoA <=> AMP + Diphosphate + Malonyl-CoA (R12300, EC 6.2.1.76, 6.2.1.-). Catalysed by malonyl-CoA/methylmalonyl-CoA synthetase: acsf3 (103462378).
- Long-chain acyl-[acyl-carrier protein] => Long-chain fatty acid. Long-chain acyl-[acyl-carrier protein] + H2O <=> Acyl-carrier protein + Long-chain fatty acid (R12329, EC 3.1.2.21). Catalysed by medium-chain acyl-[acyl-carrier-protein] hydrolase: olah.

Other genes on the map:
- hsd17b8 (103472946): estradiol 17-beta-dehydrogenase 8 [K13370; EC 1.1.1.62, 1.1.1.239]

Compounds on the reference map, across all species:
Acetyl-CoA; Malonyl-CoA; Palmitoyl-CoA; Acyl-[acyl-carrier protein]; Acyl-carrier protein; Hexadecanoic acid; Malonate; Long-chain fatty acid; 3-Oxoacyl-[acyl-carrier protein]; trans-2,3-Dehydroacyl-[acyl-carrier protein]; (9Z)-Octadecenoic acid; Oleoyl-[acyl-carrier protein]; Malonyl-[acyl-carrier protein]; (3R)-3-Hydroxyacyl-[acyl-carrier protein]; Octadecanoic acid; Decanoic acid; Dodecanoic acid; Long-chain acyl-CoA; Acetyl-[acyl-carrier protein]; Octadecanoyl-[acyl-carrier protein]; cis-Dec-3-enoyl-[acp]; But-2-enoyl-[acyl-carrier protein]; (3R)-3-Hydroxybutanoyl-[acyl-carrier protein]; (3R)-3-Hydroxydecanoyl-[acyl-carrier protein]; (3R)-3-Hydroxyoctanoyl-[acyl-carrier protein]; (3R)-3-Hydroxypalmitoyl-[acyl-carrier protein]; (3R)-3-Hydroxytetradecanoyl-[acyl-carrier protein]; Dodecanoyl-[acyl-carrier protein]; Acetoacetyl-[acp]; Butyryl-[acp]; 3-Oxohexanoyl-[acp]; (3R)-3-Hydroxyhexanoyl-[acyl-carrier protein]; trans-Hex-2-enoyl-[acp]; Hexanoyl-[acp]; 3-Oxooctanoyl-[acp]; trans-Oct-2-enoyl-[acp]; Octanoyl-[acp]; 3-Oxodecanoyl-[acp]; trans-Dec-2-enoyl-[acp]; Decanoyl-[acp]; 3-Oxododecanoyl-[acp]; (3R)-3-Hydroxydodecanoyl-[acyl-carrier protein]; trans-Dodec-2-enoyl-[acp]; 3-Oxotetradecanoyl-[acp]; trans-Tetradec-2-enoyl-[acp]; Tetradecanoyl-[acp]; 3-Oxohexadecanoyl-[acp]; trans-Hexadec-2-enoyl-[acp]; Hexadecanoyl-[acp]; Octanoic acid; Tetradecanoic acid; (9Z)-Hexadecenoic acid; 3-Oxostearoyl-[acp]; (3R)-3-Hydroxyoctadecanoyl-[acyl-carrier protein]; (2E)-Octadecenoyl-[acp]; Hexadecenoyl-[acyl-carrier protein]; Long-chain acyl-[acyl-carrier protein]; n-7 Unsaturated acyl-[acyl-carrier protein]

Modules complete in this genome:
- beta-Oxidation, acyl-CoA synthesis (M00086)
- Fatty acid biosynthesis, initiation (M00082)
- Fatty acid biosynthesis, elongation (M00083)

Related pathways:
- Citrate cycle (TCA cycle); Fatty acid elongation; Fatty acid degradation; beta-Alanine metabolism; Glycerolipid metabolism; Glycerophospholipid metabolism; Pyruvate metabolism; Lipoic acid metabolism
